Pathway: Quorum sensing - Corynebacterium aquatimens
KEGG pathway caqm02024
Organism: Corynebacterium aquatimens (Prokaryotes > Bacteria > Actinomycetota > Corynebacterium)
Genes are placed on KEGG's reference pathway by orthology. The organism may not use every step.
Class: Cellular Processes > Cellular community - prokaryotes

## Genes
  trpE (CAQUA_11205): Anthranilate synthase component 1 [K01657; EC 4.1.3.27]
  trpG (CAQUA_11210): Anthranilate synthase component 2 [K01658; EC 4.1.3.27]
  aroG (CAQUA_03840): Phospho-2-dehydro-3-deoxyheptonate aldolase AroG [K01626; EC 2.5.1.54]
  fadD1 (CAQUA_01245): Long-chain-fatty-acid--CoA ligase [K01897; EC 6.2.1.3]
  fadD2 (CAQUA_02285): Long-chain-fatty-acid--CoA ligase [K01897; EC 6.2.1.3]
  CAQUA_03255: Long-chain-fatty-acid--CoA ligase FadD15 [K01897; EC 6.2.1.3]
  CAQUA_03260: Long-chain-fatty-acid--CoA ligase FadD15 [K01897; EC 6.2.1.3]
  crp (CAQUA_00905): cAMP receptor protein [K10914]
  ribD (CAQUA_05400): Riboflavin biosynthesis protein RibD [K11752; EC 3.5.4.26, 1.1.1.193]
  CAQUA_04120: hypothetical protein [K09936]
  gsiB (CAQUA_03190): Glutathione-binding protein GsiB precursor [K02035]
  CAQUA_05165: Bacterial extracellular solute-binding protein, family 5 [K02035]
  appA (CAQUA_06260): Oligopeptide-binding protein AppA precursor [K02035]
  gsiC1 (CAQUA_03185): Glutathione transport system permease protein GsiC [K02033]
  gsiC2 (CAQUA_06265): Glutathione transport system permease protein GsiC [K02033]
  gsiD1 (CAQUA_03180): Glutathione transport system permease protein GsiD [K02034]
  gsiD2 (CAQUA_06270): Glutathione transport system permease protein GsiD [K02034]
  gsiA1 (CAQUA_03175): Glutathione import ATP-binding protein GsiA [K02031]
  gsiA2 (CAQUA_06275): Glutathione import ATP-binding protein GsiA [K02031]
  yidC1 (CAQUA_10870): Membrane protein insertase YidC precursor [K03217]
  yidC2 (CAQUA_11330): Membrane protein insertase YidC [K03217]
  CAQUA_01560: preprotein translocase subunit SecE [K03073]
  CAQUA_05460: preprotein translocase subunit SecG [K03075]
  CAQUA_09770: preprotein translocase subunit SecY [K03076]
  CAQUA_05970: preprotein translocase subunit SecA [K03070; EC 7.4.2.8]
  CAQUA_09105: preprotein translocase subunit SecA [K03070; EC 7.4.2.8]
  ftsY (CAQUA_04285): Signal recognition particle receptor FtsY [K03110]
  ffh (CAQUA_04290): Signal recognition particle protein [K03106; EC 3.6.5.4]
